Nitrate reduction (denitrification) in Brucella melitensis bv. 1 str. 16M

Class: Nitrogen metabolism. Proteins placed by automatic annotation (unreviewed entries).

Sub-pathway: dinitrogen from nitrate
Step 2 of 4: nitrite reductase (NO-forming) (EC 1.7.2.1). Genes: BMEII0988 (Q8YBB2)
  nitric oxide + Fe(III)-[cytochrome c] + H2O = Fe(II)-[cytochrome c] + nitrite + 2 H(+) [RHEA:15233]
